Organism: Alteromonas pelagimontana. Proteins placed by automatic annotation (unreviewed entries).

Member: lipid IVA 3-deoxy-D-manno-octulosonic acid transferase (EC 2.4.99.12). Genes: CA267_007415 (A0A6M4MCP6)
  lipid IVA (E. coli) + CMP-3-deoxy-beta-D-manno-octulosonate = alpha-Kdo-(2->6)-lipid IVA (E. coli) + CMP + H(+) [RHEA:28066]
Member: 3-deoxy-D-manno-octulosonic acid kinase (EC 2.7.1.166). Genes: kdkA (CA267_009700, A0A6M4MEI7)
  an alpha-Kdo-(2->6)-lipid IVA + ATP = a 4-O-phospho-alpha-Kdo-(2->6)-lipid IVA + ADP + H(+) [RHEA:74271]

Pathway: LPS core biosynthesis (bacterial outer membrane biogenesis) in Alteromonas pelagimontana.
